Pathway: Chloroalkane and chloroalkene degradation - Pseudomonas kribbensis
KEGG pathway pke00625
Organism: Pseudomonas kribbensis (Prokaryotes > Bacteria > other Gammaproteobacteria > Pseudomonas)
The steps and any description are KEGG's general ones. This genome's genes are matched to them by orthology.
Only part of this genome's gene assignments is listed here.
Class: Metabolism > Xenobiotics biodegradation and metabolism

[Reactions]
- Formaldehyde => Formate. Formaldehyde + NAD+ + H2O <=> Formate + NADH + H+ (R00604, EC 1.2.1.46). Catalysed by glutathione-independent formaldehyde dehydrogenase: fdhA (DLD99_26540).
- Chloroacetaldehyde => Chloroacetic acid. Chloroacetaldehyde + NAD+ + H2O <=> Chloroacetic acid + NADH + H+ (R05286, EC 1.2.1.3). Catalysed by aldehyde dehydrogenase (NAD+): DLD99_12235.
- Chloroacetic acid => Glycolate. Chloroacetic acid + H2O <=> Glycolate + Hydrochloric acid (R05287, EC 3.8.1.3). Catalysed by haloacetate dehalogenase: DLD99_19695.
- trans-3-Chloro-2-propene-1-ol => trans-3-Chloroallyl aldehyde. trans-3-Chloro-2-propene-1-ol + NAD+ <=> trans-3-Chloroallyl aldehyde + NADH + H+ (R05233, EC 1.1.1.1). Catalysed by S-(hydroxymethyl)glutathione dehydrogenase / alcohol dehydrogenase: DLD99_06385; alcohol dehydrogenase: DLD99_07295.
- trans-3-Chloroallyl aldehyde => trans-3-Chloroacrylic acid. trans-3-Chloroallyl aldehyde + H2O <=> trans-3-Chloroacrylic acid + 2 H+ (R05237, EC 1.2.1.3). Catalysed by aldehyde dehydrogenase (NAD+): DLD99_12235.
- cis-3-Chloro-2-propene-1-ol => cis-3-Chloroallyl aldehyde. cis-3-Chloro-2-propene-1-ol + NAD+ <=> cis-3-Chloroallyl aldehyde + NADH + H+ (R05234, EC 1.1.1.1). Catalysed by S-(hydroxymethyl)glutathione dehydrogenase / alcohol dehydrogenase: DLD99_06385; alcohol dehydrogenase: DLD99_07295.
- cis-3-Chloroallyl aldehyde => cis-3-Chloroacrylic acid. cis-3-Chloroallyl aldehyde + H2O <=> cis-3-Chloroacrylic acid + 2 H+ (R05238, EC 1.2.1.3). Catalysed by aldehyde dehydrogenase (NAD+): DLD99_12235.
